# Kif4a
Organism: Rattus norvegicus (translated from human by orthology)
Identifier: E9PSJ3

Regulation collected from pathway and interaction resources:
Aurkb (Aurora kinase B) activates Kif4a [PhosphoSite, RLIMS-P, SIGNOR, iPTMnet; PMID 23940115, 28992084, 31881080, 25512391]
A0A8I5ZXM5 activates Kif4a [PhosphoSite, SIGNOR; PMID 30576375, 31881080]
Cdk1 (Cyclin-dependent kinase 1) activates Kif4a [PhosphoSite, REACH, SIGNOR, Sparser, iPTMnet; PMID 29771379, 30576375]
Prkaa1 (5'-AMP-activated protein kinase catalytic subunit alpha-1) activates Kif4a [PhosphoSite, SIGNOR; PMID 28992084]
Phosphorylation at Thr800 by Aurkb [PhosphoSite, RLIMS-P, SIGNOR; PMID 23940115, 25512391, 28992084]; A0A8I5ZXM5 [PhosphoSite, SIGNOR; PMID 31881080]
Binding partners, no direction known: A0A8I5ZRC2 [ELM, HINT; PMID 27453045, 32195664]; Hmg20b [HPRD, Lit-BM-17; PMID 12809554]